Organism: Physcomitrium patens
Source: MapMan bin assignment (PLAZA 5.0)

Component MCM2 (1):
LOC112284631

Component MCM3 (1):
LOC112273523

Component MCM4 (1):
LOC112272748

Component MCM5 (1):
LOC112291289

Component MCM6 (1):
LOC112275783

Component MCM7 (1):
LOC112288732

Associated component ETG1 (1):
LOC112273870

Associated component BICE1 (1):
- LOC112272991 (uncharacterized LOC112272991)

MapMan bin: Cell cycle organisation > DNA replication > preinitiation > MCM replicative DNA helicase complex
Identifier: 13.2.1.2
Parent bin: Cell cycle organisation > DNA replication > preinitiation
Child terms with annotated genes: Cell cycle organisation > DNA replication > preinitiation > MCM replicative DNA helicase complex > component MCM2 (1); Cell cycle organisation > DNA replication > preinitiation > MCM replicative DNA helicase complex > component MCM3 (1); Cell cycle organisation > DNA replication > preinitiation > MCM replicative DNA helicase complex > component MCM4 (1); Cell cycle organisation > DNA replication > preinitiation > MCM replicative DNA helicase complex > component MCM5 (1); Cell cycle organisation > DNA replication > preinitiation > MCM replicative DNA helicase complex > component MCM6 (1); Cell cycle organisation > DNA replication > preinitiation > MCM replicative DNA helicase complex > component MCM7 (1); Cell cycle organisation > DNA replication > preinitiation > MCM replicative DNA helicase complex > associated component ETG1 (1); Cell cycle organisation > DNA replication > preinitiation > MCM replicative DNA helicase complex > associated component BICE1 (1)
